Organism: Synechococcus sp. PCC 11901
Source: CyanoCyc_PCC11901 (gene list; steps from MetaCyc) (computationally predicted pathway/genome database)

Steps:
1. a 2,3,4-saturated fatty acyl-[acp] + a malonyl-[acp] + H+ => a 3-oxoacyl-[acyl-carrier protein] + CO2 + a soluble [acyl-carrier protein] (EC 2.3.1.179, 2.3.1.41)
2. a 3-oxoacyl-[acyl-carrier protein] + NADPH + H+ => a (3R)-3-hydroxyacyl-[acyl-carrier protein] + NADP+ (EC 1.1.1.100)
3. a (3R)-3-hydroxyacyl-[acyl-carrier protein] => a trans-2-enoyl-[acyl-carrier protein] + H2O (EC 4.2.1.59)
4. a trans-2-enoyl-[acyl-carrier protein] + NADH + H+ => a 2,3,4-saturated fatty acyl-[acp] + NAD+ (EC 1.3.1.9)
5. NADPH + a trans-2-enoyl-[acyl-carrier protein] + H+ => a 2,3,4-saturated fatty acyl-[acp] + NADP+ (EC 1.3.1.10, 1.3.1.104, 1.3.1.39)
   follows step 3

Genes (7): FEK30_RS04395, FEK30_RS15415, FEK30_RS12725, FEK30_RS01395, FEK30_RS09360, FEK30_RS09245, FEK30_RS06715

The pathway described above is: fatty acid elongation -- saturated

Identifier: FASYN-ELONG-PWY
Pathway class: Fatty Acid Biosynthesis
Part of: superpathway of fatty acid biosynthesis I (E. coli)
Linked pathways: an acetoacetyl-[acp] -> fatty acid biosynthesis initiation (type II)
Expected taxonomic range: Viridiplantae; Bacteria
References: PMID 9022698, 11566998, 14527277, 10910344, 11007778, 8910376, 22820244, 22244758, 14523010, 22039545, 20055482, 8246839, 12487627, 22232178, 19933806

Summary (from the reference record of this pathway):
This pathway shows the reactions that constitute one turn of a cycle that lengthens the chain of an acyl-[acyl-carrier protein] molecule by two carbons. The pathway is fed acetoacetyl-[acp] (see Pathway superpathway of fatty acid biosynthesis initiation (E. coli)), which is a substrate of the second reaction shown here.

The products of multiple turns of this cycle are drawn off to become components of fatty acid-containing compounds, such as phospholipids, lipid A, and lipoproteins. They comprise saturated fatty acids such as laurate (dodecanoate), myristate (tetradecanoate), palmitate (hexadecanoate), and stearate (octadecanoate).

In Escherichia coli, of the four reactions involved in a cycle of fatty-acid elongation, two are catalyzed by more that one enzyme. These function preferentially on substrates of different chain length. They also act differentially on saturated and unsaturated substrates [PMID 8910376].

The first reaction in the sequence, the condensation reaction, is catalyzed in Escherichia coli by three enzymes, FabB, FabF, and FabH. However, FabH initiates fatty-acid synthesis: it uses only acetyl-[acp] as a substrate, and is thus not included in this pathway (see Pathway superpathway of fatty acid biosynthesis initiation (E. coli)) [PMID 14523010]. Other organisms may use other initiation enzymes, such as FabY.

Bacteria such as Escherichia coli also contain unsaturated fatty acids. These are formed by a pathway that branches at the level of the 10-carbon intermediate (see (5Z)-dodec-5-enoate biosynthesis) [PMID 14527277, 8246839]. FabB, but not FabF, participates in the synthesis of unsaturated fatty acids [PMID 11566998]. The activity of FabF, and hence the fraction of fatty acids that are saturated, is modultated by temperature. However, the distribution of the flow of synthesis that proceeds to saturated vs. unsaturated fatty acids is determined mostly by the activities of FabA and FabZ [PMID 8910376].

The final step of the cycle, the reductase, is known to be catalzed by enzymes that utilize either NADH, or NADPH, or both [PMID 9022698]. The Escherichia coli FabI can use both cofactors, although the activity with NADH was shown to be over 17-fold higher than with NADPH [PMID 9022698]. FabV and FabK are NADH-specific. FabV enzymes are common in Gram-negative bacteria, and have been described from multiple organisms, including Pseudomonas aeruginosa PAO1 [PMID 19933806], Burkholderia mallei [PMID 20055482], Xanthomonas oryzae [PMID 22039545], Aliivibrio fischeri [PMID 22232178], and Yersinia pestis [PMID 22244758]. FabK enzymes are found only in some Gram-positive bacteria such as Streptococcus pneumoniae [PMID 10910344, 12487627] and Porphyromonas gingivalis [PMID 22820244]. Another isoform, FabL, which is found in Bacillus subtilis and some other Gram-positive bacteria, uses only NADPH [PMID 11007778].
